Organism: Parazoarcus communis SWub3 = DSM 12120. Proteins placed by automatic annotation (unreviewed entries).

Sub-pathway: IMP from 5-formamido-1-(5-phospho-D-ribosyl)imidazole-4-carboxamide
Step 1 of 1: IMP cyclohydrolase (EC 3.5.4.10); phosphoribosylaminoimidazolecarboxamide formyltransferase (EC 2.1.2.3). Genes: purH (DNK49_08990, A0A323V997)
  IMP + H2O = 5-formamido-1-(5-phospho-D-ribosyl)imidazole-4-carboxamide [RHEA:18445]
  (6R)-10-formyltetrahydrofolate + 5-amino-1-(5-phospho-beta-D-ribosyl)imidazole-4-carboxamide = 5-formamido-1-(5-phospho-D-ribosyl)imidazole-4-carboxamide + (6S)-5,6,7,8-tetrahydrofolate [RHEA:22192]

Sub-pathway: N(1)-(5-phospho-D-ribosyl)glycinamide from 5-phospho-alpha-D-ribose 1-diphosphate
Step 1 of 2: amidophosphoribosyltransferase (EC 2.4.2.14). Genes: purF (DNK49_10815, A0A323UXF9)
  5-phospho-beta-D-ribosylamine + L-glutamate + diphosphate = 5-phospho-alpha-D-ribose 1-diphosphate + L-glutamine + H2O [RHEA:14905]
Step 2 of 2: phosphoribosylamine--glycine ligase (EC 6.3.4.13). Genes: purD (DNK49_08985, A0A323UWG3)
  5-phospho-beta-D-ribosylamine + glycine + ATP = N(1)-(5-phospho-beta-D-ribosyl)glycinamide + ADP + phosphate + H(+) [RHEA:17453]

Sub-pathway: N(2)-formyl-N(1)-(5-phospho-D-ribosyl)glycinamide from N(1)-(5-phospho-D-ribosyl)glycinamide (10-formyl THF route)
Step 1 of 1: phosphoribosylglycinamide formyltransferase 1 (EC 2.1.2.2). Genes: purN (DNK49_10395, A0A323UX73)
  N(1)-(5-phospho-beta-D-ribosyl)glycinamide + (6R)-10-formyltetrahydrofolate = N(2)-formyl-N(1)-(5-phospho-beta-D-ribosyl)glycinamide + (6S)-5,6,7,8-tetrahydrofolate + H(+) [RHEA:15053]

Sub-pathway: N(2)-formyl-N(1)-(5-phospho-D-ribosyl)glycinamide from N(1)-(5-phospho-D-ribosyl)glycinamide (formate route)
Step 1 of 1: phosphoribosylglycinamide formyltransferase 2 (EC 6.3.1.21). Genes: purT (DNK49_03770, A0A323UYU9)
  N(1)-(5-phospho-beta-D-ribosyl)glycinamide + formate + ATP = N(2)-formyl-N(1)-(5-phospho-beta-D-ribosyl)glycinamide + ADP + phosphate + H(+) [RHEA:24829]

Sub-pathway: 5-amino-1-(5-phospho-D-ribosyl)imidazole from N(2)-formyl-N(1)-(5-phospho-D-ribosyl)glycinamide
Step 1 of 2: phosphoribosylformylglycinamidine synthase (EC 6.3.5.3). Genes: purL (DNK49_14235, A0A323UTP9)
  N(2)-formyl-N(1)-(5-phospho-beta-D-ribosyl)glycinamide + L-glutamine + ATP + H2O = 2-formamido-N(1)-(5-O-phospho-beta-D-ribosyl)acetamidine + L-glutamate + ADP + phosphate + H(+) [RHEA:17129]
Step 2 of 2: phosphoribosylformylglycinamidine cyclo-ligase (EC 6.3.3.1). Genes: purM (DNK49_10105, A0A323UV91)
  2-formamido-N(1)-(5-O-phospho-beta-D-ribosyl)acetamidine + ATP = 5-amino-1-(5-phospho-beta-D-ribosyl)imidazole + ADP + phosphate + H(+) [RHEA:23032]

Sub-pathway: 5-amino-1-(5-phospho-D-ribosyl)imidazole-4-carboxylate from 5-amino-1-(5-phospho-D-ribosyl)imidazole (N5-CAIR route)
Step 1 of 2: 5-(carboxyamino)imidazole ribonucleotide synthase (EC 6.3.4.18). Genes: purK (DNK49_09960, A0A323V0J9)
  5-amino-1-(5-phospho-beta-D-ribosyl)imidazole + hydrogencarbonate + ATP = 5-carboxyamino-1-(5-phospho-D-ribosyl)imidazole + ADP + phosphate + 2 H(+) [RHEA:19317]
Step 2 of 2: 5-(carboxyamino)imidazole ribonucleotide mutase (EC 5.4.99.18). Genes: purE (DNK49_09955, A0A323UWW1)
  5-carboxyamino-1-(5-phospho-D-ribosyl)imidazole + H(+) = 5-amino-1-(5-phospho-D-ribosyl)imidazole-4-carboxylate [RHEA:13193]

Sub-pathway: 5-amino-1-(5-phospho-D-ribosyl)imidazole-4-carboxamide from 5-amino-1-(5-phospho-D-ribosyl)imidazole-4-carboxylate
Step 1 of 2: phosphoribosylaminoimidazolesuccinocarboxamide synthase (EC 6.3.2.6). Genes: purC (DNK49_09085, A0A323UY22)
  5-amino-1-(5-phospho-D-ribosyl)imidazole-4-carboxylate + L-aspartate + ATP = (2S)-2-[5-amino-1-(5-phospho-beta-D-ribosyl)imidazole-4-carboxamido]succinate + ADP + phosphate + 2 H(+) [RHEA:22628]
Step 2 of 2: adenylosuccinate lyase (EC 4.3.2.2). Genes: DNK49_01910 (A0A323V0D6)
  N(6)-(1,2-dicarboxyethyl)-AMP = fumarate + AMP [RHEA:16853]
  (2S)-2-[5-amino-1-(5-phospho-beta-D-ribosyl)imidazole-4-carboxamido]succinate = 5-amino-1-(5-phospho-beta-D-ribosyl)imidazole-4-carboxamide + fumarate [RHEA:23920]

Sub-pathway: formate from 10-formyl-5,6,7,8-tetrahydrofolate
Step 1 of 1: formyltetrahydrofolate deformylase (EC 3.5.1.10). Genes: purU (DNK49_21205, A0A323UQR7)
  (6R)-10-formyltetrahydrofolate + H2O = (6S)-5,6,7,8-tetrahydrofolate + formate + H(+) [RHEA:19833]

Pathway: IMP biosynthesis via de novo pathway (purine metabolism) in Parazoarcus communis SWub3 = DSM 12120.
